1-deoxy-D-xylulose 5-phosphate biosynthesis in Saccharothrix saharensis

Class: Metabolic intermediate biosynthesis. Proteins placed by automatic annotation (unreviewed entries).

Sub-pathway: 1-deoxy-D-xylulose 5-phosphate from D-glyceraldehyde 3-phosphate and pyruvate
Step 1 of 1: 1-deoxy-D-xylulose-5-phosphate synthase (EC 2.2.1.7). Genes: dxs (FHX81_2493, A0A543JBF0), dxs (FHX81_6464, A0A543JMF1)
  D-glyceraldehyde 3-phosphate + pyruvate + H(+) = 1-deoxy-D-xylulose 5-phosphate + CO2 [RHEA:12605]
